Protein biosynthesis > ribosome biogenesis > rRNA biosynthesis > ITS1 rRNA removal > pre-rRNA processing endonuclease (NOB1)
Capsicum annuum, MapMan bin assignment (PLAZA 5.0)

Identifier: 17.1.1.8.3
Parent bin: Protein biosynthesis > ribosome biogenesis > rRNA biosynthesis > ITS1 rRNA removal

Genes assigned to this bin (1):
- CAN.G792.84
